Pathway: Vitamin B6 metabolism - Castellaniella ginsengisoli
KEGG pathway cgin00750
Organism: Castellaniella ginsengisoli (Prokaryotes > Bacteria > Betaproteobacteria > Castellaniella)
Genes are placed on KEGG's reference pathway by orthology. The organism may not use every step.
Class: Metabolism > Metabolism of cofactors and vitamins

## Pyridoxal phosphate biosynthesis, erythrose-4P => pyridoxal-P (module M00124, partly present)
1. D-Erythrose 4-phosphate <=> 4-Phospho-D-erythronate. D-Erythrose 4-phosphate + NAD+ + H2O <=> 4-Phospho-D-erythronate + NADH + H+ (R01825, EC 1.2.1.72). Catalysed by D-erythrose 4-phosphate dehydrogenase: ABRZ00_12005.
2. 4-Phospho-D-erythronate <=> 2-Oxo-3-hydroxy-4-phosphobutanoate. Reaction R04210. No gene is listed for this step.
3. 2-Oxo-3-hydroxy-4-phosphobutanoate <=> O-Phospho-4-hydroxy-L-threonine. O-Phospho-4-hydroxy-L-threonine + 2-Oxoglutarate <=> 2-Oxo-3-hydroxy-4-phosphobutanoate + L-Glutamate (R05085, EC 2.6.1.52). Catalysed by phosphoserine aminotransferase: serC (ABRZ00_01060).
4. O-Phospho-4-hydroxy-L-threonine => 2-Amino-3-oxo-4-phosphonooxybutyrate. O-Phospho-4-hydroxy-L-threonine + NAD+ <=> 2-Amino-3-oxo-4-phosphonooxybutyrate + NADH + H+ (R05681, EC 1.1.1.262). Catalysed by 4-hydroxythreonine-4-phosphate dehydrogenase: pdxA (ABRZ00_10045).
5. 2-Amino-3-oxo-4-phosphonooxybutyrate => 3-Amino-2-oxopropyl phosphate. 2-Amino-3-oxo-4-phosphonooxybutyrate <=> 3-Amino-2-oxopropyl phosphate + CO2 (R07406, EC 1.1.1.262). Catalysed by 4-hydroxythreonine-4-phosphate dehydrogenase: pdxA.
6. 3-Amino-2-oxopropyl phosphate => Pyridoxine phosphate. 3-Amino-2-oxopropyl phosphate + 1-Deoxy-D-xylulose 5-phosphate <=> Pyridoxine phosphate + Orthophosphate + 2 H2O (R05838, EC 2.6.99.2). Catalysed by pyridoxine 5-phosphate synthase: pdxJ (ABRZ00_12405).
7. Pyridoxine phosphate => Pyridoxal phosphate. Pyridoxine phosphate + Oxygen <=> Hydrogen peroxide + Pyridoxal phosphate (R00278, EC 1.4.3.5). Catalysed by pyridoxamine 5'-phosphate oxidase: pdxH (ABRZ00_08890).

## Further reactions
- O-Phospho-4-hydroxy-L-threonine => 4-Hydroxy-L-threonine. O-Phospho-4-hydroxy-L-threonine + H2O <=> 4-Hydroxy-L-threonine + Orthophosphate (R05086, EC 4.2.3.1). Catalysed by threonine synthase: thrC (ABRZ00_10075).
- Pyridoxine <=> Pyridoxal. Pyridoxine + Oxygen <=> Pyridoxal + Hydrogen peroxide (R01711, EC 1.4.3.5). Catalysed by pyridoxamine 5'-phosphate oxidase: pdxH.
- Pyridoxamine phosphate => Pyridoxal phosphate. Pyridoxamine phosphate + H2O + Oxygen <=> Pyridoxal phosphate + Ammonia + Hydrogen peroxide (R00277, EC 1.4.3.5). Catalysed by pyridoxamine 5'-phosphate oxidase: pdxH.
- Pyridoxamine <=> Pyridoxal. Pyridoxamine + H2O + Oxygen <=> Pyridoxal + Ammonia + Hydrogen peroxide (R01710, EC 1.4.3.5). Catalysed by pyridoxamine 5'-phosphate oxidase: pdxH.
